Pathway: Porphyrin metabolism - Dendroctonus ponderosae (mountain pine beetle)
KEGG pathway dpa00860
Organism: Dendroctonus ponderosae (mountain pine beetle) (Eukaryotes > Animals > Insects > Coleoptera)
Genes are placed on KEGG's reference pathway by orthology. The organism may not use every step.
Class: Metabolism > Metabolism of cofactors and vitamins

## Heme biosynthesis, animals and fungi, glycine => heme (module M00868, complete in this genome)
(1) Glycine => 5-Aminolevulinate. Succinyl-CoA + Glycine <=> 5-Aminolevulinate + CoA + CO2 (R00830, EC 2.3.1.37). Catalysed by 5-aminolevulinate synthase: 109537956.
(2) 5-Aminolevulinate => Porphobilinogen. 2 5-Aminolevulinate <=> Porphobilinogen + 2 H2O (R00036, EC 4.2.1.24). Catalysed by porphobilinogen synthase: 109541745.
(3) Porphobilinogen => Hydroxymethylbilane. 4 Porphobilinogen + H2O <=> Hydroxymethylbilane + 4 Ammonia (R00084, EC 2.5.1.61). Catalysed by hydroxymethylbilane synthase: l(3)02640 (109544860).
(4) Hydroxymethylbilane => Uroporphyrinogen III. Hydroxymethylbilane <=> Uroporphyrinogen III + H2O (R03165, EC 4.2.1.75). Catalysed by uroporphyrinogen-III synthase: 109535070.
(5) Uroporphyrinogen III => Coproporphyrinogen III. Uroporphyrinogen III <=> Coproporphyrinogen III + 4 CO2 (R03197, EC 4.1.1.37). Catalysed by uroporphyrinogen decarboxylase: 109533805.
(6) Coproporphyrinogen III => Protoporphyrinogen IX. Coproporphyrinogen III + Oxygen <=> Protoporphyrinogen IX + 2 CO2 + 2 H2O (R03220, EC 1.3.3.3). Catalysed by coproporphyrinogen III oxidase: Coprox (109540184).
(7) Protoporphyrinogen IX => Protoporphyrin. Protoporphyrinogen IX + 3 Oxygen <=> Protoporphyrin + 3 Hydrogen peroxide (R03222, EC 1.3.3.4). Catalysed by protoporphyrinogen/coproporphyrinogen III oxidase: 109540192.
(8) Protoporphyrin => Heme. Protoporphyrin + Fe2+ <=> Heme + 2 H+ (R00310, EC 4.98.1.1). Catalysed by protoporphyrin/coproporphyrin ferrochelatase: 109538002.

## Heme biosynthesis, bacteria, glutamyl-tRNA => coproporphyrin III => heme (module M00926, partly present)
(1) L-Glutamyl-tRNA(Glu) => (S)-4-Amino-5-oxopentanoate. Reaction R04109. No gene is listed for this step.
(2) (S)-4-Amino-5-oxopentanoate => 5-Aminolevulinate. Reaction R02272. No gene is listed for this step.
(3) 5-Aminolevulinate => Porphobilinogen. Reaction R00036 (109541745), as in step 2 of module M00868.
(4) Porphobilinogen => Hydroxymethylbilane. Reaction R00084 (l(3)02640), as in step 3 of module M00868.
(5) Hydroxymethylbilane => Uroporphyrinogen III. Reaction R03165 (109535070), as in step 4 of module M00868.
(6) Uroporphyrinogen III => Coproporphyrinogen III. Reaction R03197 (109533805), as in step 5 of module M00868.
(7) Coproporphyrinogen III => Coproporphyrin III. Coproporphyrinogen III + 3 Oxygen <=> Coproporphyrin III + 3 Hydrogen peroxide (R04178, EC 1.3.3.15). Catalysed by protoporphyrinogen/coproporphyrinogen III oxidase: 109540192.
(8) Coproporphyrin III => Fe-coproporphyrin III. Fe-coproporphyrin III + 2 H+ <=> Coproporphyrin III + Fe2+ (R11329, EC 4.99.1.9). Catalysed by protoporphyrin/coproporphyrin ferrochelatase: 109538002.
(9) Fe-coproporphyrin III => Heme. Reaction R11522. No gene is listed for this step.

## Further reactions
  L-Glutamate => L-Glutamyl-tRNA(Glu). tRNA(Glu) + L-Glutamate + ATP <=> L-Glutamyl-tRNA(Glu) + Diphosphate + AMP (R05578, EC 6.1.1.17). Catalysed by glutamyl-tRNA synthetase: GluRS-m (109537485); bifunctional glutamyl/prolyl-tRNA synthetase: 109537211.
  Cob(II)yrinate a,c diamide => Adenosyl cobyrinate a,c diamide. 2 ATP + 2 Cob(II)yrinate a,c diamide + [Reduced NADPH---hemoprotein reductase] <=> 2 Triphosphate + 2 Adenosyl cobyrinate a,c diamide + [Oxidized NADPH---hemoprotein reductase] (R12184, EC 2.5.1.17). Catalysed by cob(I)alamin adenosyltransferase: 109543555.
  Cob(I)yrinate a,c diamide => Adenosyl cobyrinate a,c diamide. Cob(I)yrinate a,c diamide + ATP <=> Adenosyl cobyrinate a,c diamide + Triphosphate (R05220, EC 2.5.1.17). Catalysed by cob(I)alamin adenosyltransferase: 109543555.
  Uroporphyrinogen I => Coproporphyrinogen I. Uroporphyrinogen I <=> Coproporphyrinogen I + 4 CO2 (R04972, EC 4.1.1.37). Catalysed by uroporphyrinogen decarboxylase: 109533805.
  Fe2+ => Fe3+. Oxygen + 4 Fe2+ + 4 H+ <=> 4 Fe3+ + 2 H2O (R00078, EC 1.16.3.1). Catalysed by ferritin heavy chain: Fer1HCH (109534708), 109539492, 109539502; frataxin: 109543441.
  Biliverdin => Bilirubin. Bilirubin + NAD+ <=> Biliverdin + NADH + H+ (R02391, EC 1.3.1.24). Catalysed by biliverdin reductase / flavin reductase: 109534878.
  Bilirubin => Bilirubin beta-diglucuronide. 2 UDP-glucuronate + Bilirubin <=> 2 UDP + Bilirubin beta-diglucuronide (R02389, EC 2.4.1.17). Catalysed by glucuronosyltransferase: 109534167, 109534420, 109534421, 109535443, 109536338, 109538474, 109544868, 109545142.
  Bilirubin beta-diglucuronide => D-Urobilinogen. Bilirubin beta-diglucuronide + 2 H2O + 3 Reduced acceptor <=> D-Urobilinogen + 2 D-Glucuronate + 3 Acceptor (R04979, EC 3.2.1.31). Catalysed by beta-glucuronidase: 109535333.
  Biliverdin => Bilirubin. Bilirubin + NADP+ <=> Biliverdin + NADPH + H+ (R02393, EC 1.3.1.24). Catalysed by biliverdin reductase / flavin reductase: 109534878.
  Heme => Cytochrome c. Cytochrome c <=> Apocytochrome c + Heme (R02480, EC 4.4.1.17). Catalysed by cytochrome c heme-lyase: Cchl (109539650).
  Heme => Heme O. Heme + H2O + trans,trans-Farnesyl diphosphate <=> Heme O + Diphosphate (R07411, EC 2.5.1.141). Catalysed by heme o synthase: Cox10 (109536270).
  Heme O => Heme A. Heme O + H2O + 2 Acceptor <=> Heme A + 2 Reduced acceptor (R07412, EC 1.17.99.9). Catalysed by heme a synthase: 109542821.
  Cob(I)alamin => Cobamide coenzyme. ATP + Cob(I)alamin <=> Triphosphate + Cobamide coenzyme (R01492, EC 2.5.1.17). Catalysed by cob(I)alamin adenosyltransferase: 109543555.
  Cobinamide => Adenosyl cobinamide. ATP + Cobinamide <=> Triphosphate + Adenosyl cobinamide (R07268, EC 2.5.1.17). Catalysed by cob(I)alamin adenosyltransferase: 109543555.

## Modules complete in this genome
  Heme biosynthesis, animals and fungi, glycine => heme (M00868)
